1,2-propanediol degradation in Desulforamulus ruminis DSM 2154

Class: Polyol metabolism. Proteins placed by automatic annotation (unreviewed entries).

Member: phosphate propanoyltransferase (EC 2.3.1.222). Genes: Desru_2075 (F6DK13), Desru_1704 (F6DSX4)
  propanoyl-CoA + phosphate = propanoyl phosphate + CoA [RHEA:28046]
